Asparagine biosynthesis in Blastococcus saxobsidens DD2

Genome GCF_000284015.1 (Actinomycetota); 1 of 2 orthologous groups present.

- AsnB, Asparagine synthetase B (glutamine-hydrolyzing) (COG0367; EC 6.3.5.4): BLASA_RS01550 (WP_014374236.1, 638 aa), BLASA_RS09450 (WP_014375896.1, 643 aa), BLASA_RS22655 (WP_014378619.1, 594 aa)
Not found in this genome: AsnA (COG2502)
